AMP biosynthesis via de novo pathway in Pueribacillus theae

Class: Purine metabolism. Proteins placed by automatic annotation (unreviewed entries).

Sub-pathway: AMP from IMP
Step 1 of 2: adenylosuccinate synthase (EC 6.3.4.4). Genes: purA (DCC39_17380, A0A2U1JNC8)
  IMP + L-aspartate + GTP = N(6)-(1,2-dicarboxyethyl)-AMP + GDP + phosphate + 2 H(+) [RHEA:15753]
Step 2 of 2: adenylosuccinate lyase (EC 4.3.2.2). Genes: DCC39_11420 (A0A2U1JYL8)
  (2S)-2-[5-amino-1-(5-phospho-beta-D-ribosyl)imidazole-4-carboxamido]succinate = 5-amino-1-(5-phospho-beta-D-ribosyl)imidazole-4-carboxamide + fumarate [RHEA:23920]
  N(6)-(1,2-dicarboxyethyl)-AMP = fumarate + AMP [RHEA:16853]

Not placed at a step:
Other members. Genes: purB (DCC39_16170, A0A2U1JRG2)
